L-isoleucine biosynthesis in Alkalidesulfovibrio alkalitolerans DSM 16529

Class: Amino-acid biosynthesis. Proteins placed by automatic annotation (unreviewed entries).

Sub-pathway: 2-oxobutanoate from pyruvate
Step 1 of 3: (R)-citramalate synthase (EC 2.3.3.21). Genes: dsat_1595 (S7T1R5)
  pyruvate + acetyl-CoA + H2O = (3R)-citramalate + CoA + H(+) [RHEA:19045]

Sub-pathway: L-isoleucine from 2-oxobutanoate
Step 1 of 4: acetolactate synthase (EC 2.2.1.6). Genes: dsat_0935 (S7T4R0), dsat_0934 (S7T531), dsat_0508 (S7T7H4), dsat_0077 (S7UKQ9)
  2 pyruvate + H(+) = (2S)-2-acetolactate + CO2 [RHEA:25249]
Step 2 of 4: ketol-acid reductoisomerase (NADP(+)) (EC 1.1.1.86); ketol-acid reductoisomerase [NAD(P)(+)] (EC 1.1.1.383). Genes: ilvC (dsat_0936, S7T3E2)
  (2R)-2,3-dihydroxy-3-methylbutanoate + NADP(+) = (2S)-2-acetolactate + NADPH + H(+) [RHEA:22068]
  (2R,3R)-2,3-dihydroxy-3-methylpentanoate + NADP(+) = (S)-2-ethyl-2-hydroxy-3-oxobutanoate + NADPH + H(+) [RHEA:13493]
Step 3 of 4: dihydroxy-acid dehydratase (EC 4.2.1.9). Genes: ilvD (dsat_1697, S7UQ43)
  (2R)-2,3-dihydroxy-3-methylbutanoate = 3-methyl-2-oxobutanoate + H2O [RHEA:24809]
  (2R,3R)-2,3-dihydroxy-3-methylpentanoate = (S)-3-methyl-2-oxopentanoate + H2O [RHEA:27694]
Step 4 of 4: branched-chain-amino-acid transaminase (EC 2.6.1.42). Genes: ilvE (dsat_2305, S7TCJ5)
  L-isoleucine + 2-oxoglutarate = (S)-3-methyl-2-oxopentanoate + L-glutamate [RHEA:24801]
  L-valine + 2-oxoglutarate = 3-methyl-2-oxobutanoate + L-glutamate [RHEA:24813]
  L-leucine + 2-oxoglutarate = 4-methyl-2-oxopentanoate + L-glutamate [RHEA:18321]

Not placed at a step:
Other members. Genes: dsat_0509 (S7UL58)
